Clusters of the STRING functional association network
Organism: Oryza barthii

Mixed, incl. Biotin metabolism, and Vitamin B5 (pantothenate) metabolism: A0A0D3ENR9, A0A0D3EQG9, A0A0D3EQY4, A0A0D3ERM5, A0A0D3F201, A0A0D3F2B7, A0A0D3FAT7, A0A0D3FHC8, A0A0D3FHE2, A0A0D3FJK5, A0A0D3FP23, A0A0D3FRD9, A0A0D3FUW4, A0A0D3FWC0, A0A0D3FYA2, A0A0D3G0U2, A0A0D3G1G0, A0A0D3G1W5, A0A0D3G344, A0A0D3G825, A0A0D3GBZ4, A0A0D3GCB0, A0A0D3GDL2, A0A0D3GK08, A0A0D3GMR2, A0A0D3GRB5, A0A0D3GRB6, A0A0D3GSE2, A0A0D3GTI7, A0A0D3GXK8, A0A0D3GXV8, A0A0D3H4I4, A0A0D3H5N2, A0A0D3H9W7, A0A0D3HBG0, A0A0D3HEB6, A0A0D3HEW2, A0A0D3HGL7, A0A0D3HID8, A0A0D3HME9, A0A0D3HQI5, A0A0D3HSW7, A0A0D3HVA4
Mixed, incl. Biotin metabolism, and Vitamin B5 (pantothenate) metabolism: A0A0D3ENR9, A0A0D3EQY4, A0A0D3F201, A0A0D3F2B7, A0A0D3FAT7, A0A0D3FHC8, A0A0D3FHE2, A0A0D3FJK5, A0A0D3FP23, A0A0D3FRD9, A0A0D3FUW4, A0A0D3FWC0, A0A0D3FYA2, A0A0D3G0U2, A0A0D3G1G0, A0A0D3G1W5, A0A0D3G344, A0A0D3G825, A0A0D3GBZ4, A0A0D3GDL2, A0A0D3GK08, A0A0D3GMR2, A0A0D3GRB6, A0A0D3GSE2, A0A0D3GTI7, A0A0D3GXK8, A0A0D3GXV8, A0A0D3H4I4, A0A0D3H9W7, A0A0D3HBG0, A0A0D3HEB6, A0A0D3HEW2, A0A0D3HGL7, A0A0D3HID8, A0A0D3HME9, A0A0D3HQI5, A0A0D3HSW7, A0A0D3HVA4
Mixed, incl. Biotin metabolism, and 3-Oxoacyl-[acyl-carrier-protein (ACP)] synthase III: A0A0D3ENR9, A0A0D3EQY4, A0A0D3F201, A0A0D3F2B7, A0A0D3FAT7, A0A0D3FHC8, A0A0D3FHE2, A0A0D3FJK5, A0A0D3FP23, A0A0D3FRD9, A0A0D3FUW4, A0A0D3FWC0, A0A0D3FYA2, A0A0D3G0U2, A0A0D3G344, A0A0D3G825, A0A0D3GBZ4, A0A0D3GK08, A0A0D3GMR2, A0A0D3GRB6, A0A0D3GSE2, A0A0D3GTI7, A0A0D3GXK8, A0A0D3GXV8, A0A0D3H4I4, A0A0D3H9W7, A0A0D3HEB6, A0A0D3HEW2, A0A0D3HGL7, A0A0D3HID8, A0A0D3HME9, A0A0D3HSW7, A0A0D3HVA4
Mixed, incl. Biotin metabolism, and 3-Oxoacyl-[acyl-carrier-protein (ACP)] synthase III: A0A0D3ENR9, A0A0D3EQY4, A0A0D3F201, A0A0D3F2B7, A0A0D3FHC8, A0A0D3FJK5, A0A0D3FP23, A0A0D3FUW4, A0A0D3FWC0, A0A0D3G0U2, A0A0D3G344, A0A0D3G825, A0A0D3GBZ4, A0A0D3GK08, A0A0D3GMR2, A0A0D3GSE2, A0A0D3GTI7, A0A0D3GXK8, A0A0D3GXV8, A0A0D3H4I4, A0A0D3HEB6, A0A0D3HEW2, A0A0D3HGL7, A0A0D3HID8, A0A0D3HME9, A0A0D3HSW7, A0A0D3HVA4
Biotin metabolism, and 3-Oxoacyl-[acyl-carrier-protein (ACP)] synthase III: A0A0D3ENR9, A0A0D3F201, A0A0D3FHC8, A0A0D3FJK5, A0A0D3FP23, A0A0D3FUW4, A0A0D3FWC0, A0A0D3G0U2, A0A0D3G344, A0A0D3G825, A0A0D3GBZ4, A0A0D3GK08, A0A0D3GMR2, A0A0D3GSE2, A0A0D3GTI7, A0A0D3GXK8, A0A0D3GXV8, A0A0D3H4I4, A0A0D3HEB6, A0A0D3HEW2, A0A0D3HSW7, A0A0D3HVA4
Mixed, incl. 14-3-3 domain, and Small GTPase superfamily, ARF type: A0A0D3EIU2, A0A0D3EJS3, A0A0D3EKY8, A0A0D3F067, A0A0D3F6V9, A0A0D3F825, A0A0D3FHZ3, A0A0D3FM40, A0A0D3FQJ5, A0A0D3FWQ3, A0A0D3G3K6, A0A0D3GC13, A0A0D3GLV5, A0A0D3H0H6, A0A0D3H1F3, A0A0D3H8U9, A0A0D3HEP4, A0A0D3HH37, A0A0D3HHW8, A0A0D3HMW4, A0A0D3HNG9
Biotin metabolism: A0A0D3F201, A0A0D3FHC8, A0A0D3FJK5, A0A0D3FP23, A0A0D3FUW4, A0A0D3FWC0, A0A0D3G0U2, A0A0D3G825, A0A0D3GK08, A0A0D3GMR2, A0A0D3GSE2, A0A0D3GTI7, A0A0D3GXK8, A0A0D3H4I4, A0A0D3HEB6, A0A0D3HSW7, A0A0D3HVA4
Mixed, incl. 3-oxoacyl-[acyl-carrier-protein] synthase activity, and 3-oxoacyl-[acyl-carrier-protein] reductase (NADPH) activity: A0A0D3F201, A0A0D3FHC8, A0A0D3FJK5, A0A0D3FP23, A0A0D3FUW4, A0A0D3FWC0, A0A0D3G0U2, A0A0D3G825, A0A0D3GTI7, A0A0D3GXK8, A0A0D3H4I4, A0A0D3HSW7
3-oxoacyl-[acyl-carrier-protein] synthase activity, and Malonyltransferase activity: A0A0D3F201, A0A0D3FHC8, A0A0D3G0U2, A0A0D3G825, A0A0D3HSW7
14-3-3 domain, and Small GTPase superfamily, ARF type: A0A0D3EIU2, A0A0D3EJS3, A0A0D3EKY8, A0A0D3F067, A0A0D3F6V9, A0A0D3F825, A0A0D3FHZ3, A0A0D3FQJ5, A0A0D3GC13, A0A0D3GLV5, A0A0D3H0H6, A0A0D3H1F3, A0A0D3HH37, A0A0D3HMW4, A0A0D3HNG9
Mixed, incl. NADPH:quinone reductase activity, and Protein-tetrapyrrole linkage: A0A0D3EQY4, A0A0D3F2B7, A0A0D3HGL7, A0A0D3HID8, A0A0D3HME9
14-3-3 domain, and Small GTPase superfamily, ARF type: A0A0D3EKY8, A0A0D3F067, A0A0D3F825, A0A0D3FHZ3, A0A0D3FQJ5, A0A0D3GC13, A0A0D3GLV5, A0A0D3H0H6, A0A0D3H1F3, A0A0D3HMW4
Mixed, incl. Aldolase/RraA, and Xanthoxin dehydrogenase ABA2-like: A0A0D3FAT7, A0A0D3FHE2, A0A0D3FRD9, A0A0D3GRB6, A0A0D3H9W7
Mixed, incl. Staphylococcal nuclease homologue, and Positive regulation of seed germination: A0A0D3G1G0, A0A0D3G1W5, A0A0D3GDL2, A0A0D3HBG0, A0A0D3HQI5
14-3-3 domain, and Small GTPase superfamily, ARF type: A0A0D3EKY8, A0A0D3FQJ5, A0A0D3GC13, A0A0D3GLV5, A0A0D3H1F3
Mixed, incl. Cell division protein Cdc14, and Fatty acyl-AMP ligase /fatty acyl-CoA ligase: A0A0D3EQG9, A0A0D3ERM5, A0A0D3GCB0, A0A0D3GRB5, A0A0D3H5N2
Mixed, incl. WD40-like beta propeller, and Formation of the cornified envelope: A0A0D3EPM3, A0A0D3FR63, A0A0D3G1M8, A0A0D3HBK6, A0A0D3HLC0
Flowering-promoting factor 1, and Uncharacterized membrane protein At3g27390-like: A0A0D3FIE0, A0A0D3FTQ1, A0A0D3FWG4, A0A0D3H6M1, A0A0D3H8D5
Wax biosynthesis, and ChREBP activates metabolic gene expression: A0A0D3F5J5, A0A0D3FE98, A0A0D3FGQ3, A0A0D3FUJ7, A0A0D3FUJ8, A0A0D3FUK1, A0A0D3G4H5, A0A0D3G4H6, A0A0D3GFM8, A0A0D3GH72, A0A0D3GPG7, A0A0D3GQ26, A0A0D3GQ27, A0A0D3GR37, A0A0D3GRT6, A0A0D3GT18, A0A0D3GUN6, A0A0D3GYN4, A0A0D3H212, A0A0D3H355, A0A0D3HBB6, A0A0D3HBK9, A0A0D3HBQ1, A0A0D3HBQ2, A0A0D3HLD1
Wax biosynthesis, and ChREBP activates metabolic gene expression: A0A0D3F5J5, A0A0D3FE98, A0A0D3FGQ3, A0A0D3FUJ7, A0A0D3FUJ8, A0A0D3G4H5, A0A0D3G4H6, A0A0D3GFM8, A0A0D3GPG7, A0A0D3GQ26, A0A0D3GQ27, A0A0D3GRT6, A0A0D3GT18, A0A0D3GUN6, A0A0D3GYN4, A0A0D3H212, A0A0D3H355, A0A0D3HBK9, A0A0D3HBQ1
Wax biosynthesis, and ChREBP activates metabolic gene expression: A0A0D3F5J5, A0A0D3FE98, A0A0D3FUJ8, A0A0D3G4H5, A0A0D3GFM8, A0A0D3GPG7, A0A0D3GQ26, A0A0D3GQ27, A0A0D3GRT6, A0A0D3GUN6, A0A0D3GYN4, A0A0D3H212, A0A0D3HBQ1
Mixed, incl. Male sterility protein, and Enoyl-(Acyl carrier protein) reductase: A0A0D3F5J5, A0A0D3GFM8, A0A0D3GPG7, A0A0D3GUN6, A0A0D3GYN4, A0A0D3H212
Wax biosynthesis, and Chalcone and stilbene synthases, C-terminal domain: A0A0D3FE98, A0A0D3G4H5, A0A0D3GQ26, A0A0D3GQ27, A0A0D3GRT6
Mixed, incl. Oxidoreductase Oye-like, and Short-chain dehydrogenase/reductase SDR: A0A0D3EJG6, A0A0D3EJN6, A0A0D3ELX9, A0A0D3ENU8, A0A0D3EWK0, A0A0D3EZE1, A0A0D3EZT5, A0A0D3F6G4, A0A0D3F6G6, A0A0D3F765, A0A0D3F841, A0A0D3FC87, A0A0D3FCE1, A0A0D3FCZ8, A0A0D3FDF2, A0A0D3FDY7, A0A0D3FK77, A0A0D3FQE3, A0A0D3FQE8, A0A0D3FTU5, A0A0D3FVM0, A0A0D3FW91, A0A0D3FW94, A0A0D3FW96, A0A0D3FW98, A0A0D3FYA8, A0A0D3G535, A0A0D3G882, A0A0D3GCA5, A0A0D3GE73, A0A0D3GE75, A0A0D3GE78, A0A0D3GGQ5, A0A0D3GNA1, A0A0D3GU20, A0A0D3GUN2, A0A0D3GUN3, A0A0D3GV52, A0A0D3H137, A0A0D3H3W4, A0A0D3HGA5, A0A0D3HGA7, A0A0D3HIY1, A0A0D3HPH5, A0A0D3HX80
Mixed, incl. Oxidoreductase Oye-like, and Monooxygenase/2-heptyl-3-hydroxy-4(1H)-quinolone synthase: A0A0D3EJG6, A0A0D3ELX9, A0A0D3ENU8, A0A0D3EWK0, A0A0D3F6G4, A0A0D3F6G6, A0A0D3F841, A0A0D3FC87, A0A0D3FCZ8, A0A0D3FDF2, A0A0D3FDY7, A0A0D3FK77, A0A0D3FQE3, A0A0D3FQE8, A0A0D3FVM0, A0A0D3FW91, A0A0D3FW94, A0A0D3FW96, A0A0D3FW98, A0A0D3FYA8, A0A0D3G882, A0A0D3GE75, A0A0D3GE78, A0A0D3GU20, A0A0D3GUN2, A0A0D3H137, A0A0D3HGA5, A0A0D3HGA7, A0A0D3HPH5
Mixed, incl. Monooxygenase/2-heptyl-3-hydroxy-4(1H)-quinolone synthase, and Ferredoxin [2Fe-2S], plant: A0A0D3EJG6, A0A0D3ELX9, A0A0D3EWK0, A0A0D3F6G6, A0A0D3FCZ8, A0A0D3FDY7, A0A0D3FQE3, A0A0D3FQE8, A0A0D3FVM0, A0A0D3FW98, A0A0D3FYA8, A0A0D3G882, A0A0D3GE78, A0A0D3GUN2, A0A0D3HGA5, A0A0D3HGA7
Mixed, incl. Chlorophyllide a oxygenase [overall] activity, and Monooxygenase/2-heptyl-3-hydroxy-4(1H)-quinolone synthase: A0A0D3F6G6, A0A0D3FQE3, A0A0D3G882, A0A0D3GE78, A0A0D3GUN2, A0A0D3HGA5
Mixed, incl. Lycopene cyclase protein, and Chlorophyllide a oxygenase [overall] activity: A0A0D3EWK0, A0A0D3FCZ8, A0A0D3FDY7, A0A0D3FQE8, A0A0D3HGA7
Oxidoreductase Oye-like, and Allene oxide cyclase superfamily: A0A0D3ENU8, A0A0D3F6G4, A0A0D3F841, A0A0D3FC87, A0A0D3FDF2, A0A0D3FK77, A0A0D3FW91, A0A0D3FW94, A0A0D3FW96, A0A0D3GE75, A0A0D3GU20, A0A0D3H137, A0A0D3HPH5
Oxidoreductase Oye-like, and Allene oxide cyclase superfamily: A0A0D3FC87, A0A0D3FK77, A0A0D3FW94, A0A0D3FW96, A0A0D3GE75, A0A0D3H137
Mixed, incl. Glucose/Sorbosone dehydrogenase, and Short chain dehydrogenase: A0A0D3EJN6, A0A0D3EZE1, A0A0D3EZT5, A0A0D3FCE1, A0A0D3FTU5, A0A0D3G535, A0A0D3GCA5, A0A0D3GNA1, A0A0D3GUN3, A0A0D3H3W4, A0A0D3HIY1, A0A0D3HX80
Mixed, incl. 4Fe-4S single cluster domain of Ferredoxin I, and Short chain dehydrogenase: A0A0D3EJN6, A0A0D3EZE1, A0A0D3EZT5, A0A0D3FCE1, A0A0D3H3W4, A0A0D3HIY1
Mixed, incl. Beta-galactosidase, beta-sandwich domain, and KR domain: A0A0D3ES58, A0A0D3EWW3, A0A0D3EY88, A0A0D3F5J7, A0A0D3F5J8, A0A0D3F5U8, A0A0D3FCK3, A0A0D3FE80, A0A0D3FGD1, A0A0D3FMN9, A0A0D3FR01, A0A0D3FR85, A0A0D3FR95, A0A0D3FTJ5, A0A0D3FV65, A0A0D3FXQ9, A0A0D3G7Y0, A0A0D3GEM1, A0A0D3GI90, A0A0D3GUN1, A0A0D3GUN9, A0A0D3GVA3, A0A0D3H2X4, A0A0D3H9G9, A0A0D3HDF6, A0A0D3HKD9, A0A0D3HLC9, A0A0D3HM38, A0A0D3HME0, A0A0D3HTX8, A0A0D3HUN0
Beta-galactosidase, beta-sandwich domain, and KR domain: A0A0D3ES58, A0A0D3EWW3, A0A0D3EY88, A0A0D3F5J7, A0A0D3F5J8, A0A0D3F5U8, A0A0D3FCK3, A0A0D3FE80, A0A0D3FGD1, A0A0D3FR01, A0A0D3FTJ5, A0A0D3FV65, A0A0D3FXQ9, A0A0D3GEM1, A0A0D3GI90, A0A0D3GUN9, A0A0D3GVA3, A0A0D3H2X4, A0A0D3H9G9, A0A0D3HDF6, A0A0D3HKD9, A0A0D3HLC9, A0A0D3HM38, A0A0D3HME0, A0A0D3HTX8, A0A0D3HUN0
Mixed, incl. D-galactoside/L-rhamnose binding SUEL lectin domain superfamily, and Pterin 4 alpha carbinolamine dehydratase: A0A0D3ES58, A0A0D3F5J8, A0A0D3FCK3, A0A0D3FGD1, A0A0D3FTJ5, A0A0D3FV65, A0A0D3FXQ9, A0A0D3GI90, A0A0D3GUN9, A0A0D3GVA3, A0A0D3H9G9, A0A0D3HDF6, A0A0D3HKD9, A0A0D3HLC9, A0A0D3HME0, A0A0D3HTX8, A0A0D3HUN0
Mixed, incl. Pterin 4 alpha carbinolamine dehydratase, and Low psii accumulation1 / Rep27: A0A0D3ES58, A0A0D3F5J8, A0A0D3FCK3, A0A0D3FXQ9, A0A0D3HLC9, A0A0D3HME0
D-galactoside/L-rhamnose binding SUEL lectin domain superfamily, and KR domain: A0A0D3FGD1, A0A0D3FTJ5, A0A0D3FV65, A0A0D3GI90, A0A0D3GVA3, A0A0D3H9G9, A0A0D3HDF6, A0A0D3HKD9
Mixed, incl. D-galactoside/L-rhamnose binding SUEL lectin domain superfamily, and RNA import into mitochondrion: A0A0D3F5J7, A0A0D3F5U8, A0A0D3FE80, A0A0D3FR01, A0A0D3GEM1, A0A0D3H2X4
Mixed, incl. Epoxide hydrolase-like, and L-phenylalanine catabolic process: A0A0D3EK21, A0A0D3ENU7, A0A0D3EWL3, A0A0D3F171, A0A0D3F200, A0A0D3F3K7, A0A0D3F6I6, A0A0D3F9G0, A0A0D3FGZ3, A0A0D3FJA7, A0A0D3FM09, A0A0D3FQW9, A0A0D3FVV4, A0A0D3G3K5, A0A0D3G4S2, A0A0D3G5D8, A0A0D3GAC0, A0A0D3GBS5, A0A0D3GRL2, A0A0D3GTF6, A0A0D3GTQ4, A0A0D3GV47, A0A0D3GV80, A0A0D3GV82, A0A0D3H7R2, A0A0D3HF86, A0A0D3HFI1
Mixed, incl. Biosynthesis of maresins, and L-phenylalanine catabolic process: A0A0D3EK21, A0A0D3ENU7, A0A0D3EWL3, A0A0D3F171, A0A0D3F200, A0A0D3F6I6, A0A0D3F9G0, A0A0D3FGZ3, A0A0D3FM09, A0A0D3FQW9, A0A0D3FVV4, A0A0D3G3K5, A0A0D3G4S2, A0A0D3G5D8, A0A0D3GAC0, A0A0D3GBS5, A0A0D3GV47, A0A0D3GV80, A0A0D3GV82, A0A0D3H7R2, A0A0D3HF86, A0A0D3HFI1
